Metabolic network seed_Seed122586_1 of Neisseria meningitidis serogroup B (strain ATCC BAA-335 / MC58): one group of reactions.

- superoxide:superoxide oxidoreductase (rxn00206): 2 superoxide + 2 H(+) => H2O2 + O2 [cytoplasm]. Genes: peg.1346 or peg.859

Group: Oxidoreductases: acting on superoxide as acceptor (EC 1.15)
